A KEGG organism pathway
Organism: Elizabethkingia ursingii (Prokaryotes > Bacteria > Bacteroidota > Elizabethkingia)
Projected from a reference pathway through KEGG orthologs, so not all of it need apply to this organism.

Genes
- BBD34_01290: AMP-dependent synthetase [K01897; EC 6.2.1.3]
- BBD34_05250: AMP-dependent synthetase [K01897; EC 6.2.1.3]
- BBD34_18320: mevalonate kinase [K00869; EC 2.7.1.36]
- BBD34_02425: isocitrate dehydrogenase, NADP-dependent [K00031; EC 1.1.1.42]
- BBD34_10060: hydroxymethylglutaryl-CoA lyase [K01640; EC 4.1.3.4]
- BBD34_08210: catalase [K03781; EC 1.11.1.6]
- BBD34_09480: superoxide dismutase [K04565; EC 1.15.1.1]
- BBD34_00650: superoxide dismutase [K04564; EC 1.15.1.1]
- BBD34_08195: superoxide dismutase [K04564; EC 1.15.1.1]
- BBD34_16950: superoxide dismutase [K04564; EC 1.15.1.1]

Name of this pathway: Peroxisome - Elizabethkingia ursingii
KEGG pathway ego04146
Class: Cellular Processes > Transport and catabolism
